Galactose metabolism in Lacticaseibacillus rhamnosus GG

Class: Carbohydrate metabolism. Proteins placed by automatic annotation (unreviewed entries).

Member: galactokinase (EC 2.7.1.6). Genes: galK (LRHM_0632, A0A7S7FNQ5)
  alpha-D-galactose + ATP = alpha-D-galactose 1-phosphate + ADP + H(+) [RHEA:13553]
Member: UDP-glucose--hexose-1-phosphate uridylyltransferase (EC 2.7.7.12). Genes: galT (LRHM_0634, A0A7S7JGQ3)
  alpha-D-galactose 1-phosphate + UDP-alpha-D-glucose = alpha-D-glucose 1-phosphate + UDP-alpha-D-galactose [RHEA:13989]
Member: UDP-glucose 4-epimerase (EC 5.1.3.2). Genes: LRHM_0633 (A0A7S7FMR8)
  UDP-alpha-D-glucose = UDP-alpha-D-galactose [RHEA:22168]
